Organism: Asparagus officinalis
Source: MapMan bin assignment (PLAZA 5.0)

Genes assigned to this bin (2):
- evm.TU.AsparagusV1_01.2290.V1.1
- evm.TU.AsparagusV1_08.536.V1.1

MapMan bin: Phytohormone action > abscisic acid > perception and signalling > receptor activities > cytoplasm-localized receptor complex > regulatory phosphatase component
Identifier: 11.1.2.1.1.2
Parent bin: Phytohormone action > abscisic acid > perception and signalling > receptor activities > cytoplasm-localized receptor complex
